# Quorum sensing - Corynebacterium zhongnanshanii
KEGG pathway czo02024
Organism: Corynebacterium zhongnanshanii (Prokaryotes > Bacteria > Actinomycetota > Corynebacterium)
Projected from a reference pathway through KEGG orthologs, so not all of it need apply to this organism.
Class: Cellular Processes > Cellular community - prokaryotes

Genes:
- IAU67_03590: anthranilate synthase component I [K01657; EC 4.1.3.27]
- IAU67_03300: 3-deoxy-7-phosphoheptulonate synthase class II [K01626; EC 2.5.1.54]
- IAU67_00360: long-chain fatty acid--CoA ligase [K01897; EC 6.2.1.3]
- IAU67_02845: long-chain fatty acid--CoA ligase [K01897; EC 6.2.1.3]
- IAU67_08935: long-chain fatty acid--CoA ligase [K01897; EC 6.2.1.3]
- IAU67_09435: Crp/Fnr family transcriptional regulator [K10914]
- ribD (IAU67_04595): bifunctional diaminohydroxyphosphoribosylaminopyrimidine deaminase/5-amino-6-(5-phosphoribosylamino)uracil reductase RibD [K11752; EC 3.5.4.26, 1.1.1.193]
- IAU67_07850: DMT family transporter [K09936]
- IAU67_04785: peptide ABC transporter [K02035]
- yidC (IAU67_09865): membrane protein insertase YidC [K03217]
- secE (IAU67_00705): preprotein translocase subunit SecE [K03073]
- secG (IAU67_04535): preprotein translocase subunit SecG [K03075]
- secY (IAU67_08005): preprotein translocase subunit SecY [K03076]
- yajC (IAU67_04800): preprotein translocase subunit YajC [K03210]
- secA2 (IAU67_04055): accessory Sec system translocase SecA2 [K03070; EC 7.4.2.8]
- secA (IAU67_07365): preprotein translocase subunit SecA [K03070; EC 7.4.2.8]
- ftsY (IAU67_05485): signal recognition particle-docking protein FtsY [K03110]
- ffh (IAU67_05475): signal recognition particle protein [K03106; EC 3.6.5.4]
